Gut microbiome atlas model msp_1026: Purine metabolism
Organism: unclassified Alistipes (metagenomic species pangenome msp_1026)
55 reactions.
The model file names no subsystems; reactions are grouped by the subsystem or pathway that their identifiers have in BiGG, VMH, KEGG or MetaCyc, so a group may be only a fragment of its pathway.

reaction | equation | compartment | EC | gene rule | PMID
ATP pyrophosphate-lyase (cyclizing) | ATP -> PPi + cAMP | cytosol | 4.6.1.1 | - | -
ATP:AMP phosphotransferase | ATP + AMP <-> 2 ADP | cytosol | 2.7.4.3 | - | -
Adenosine 5'-monophosphate phosphohydrolase | H2O + AMP -> Phosphate + H+ + Adenosine | cytosol | 3.1.3.5, 3.1.3.5 | - | -
ATP:adenosine 5'-phosphotransferase | ATP + Adenosine -> ADP + AMP | cytosol | 2.7.1.20, 2.7.1.74 | - | -
Adenosine:orthophosphate ribosyltransferase | Phosphate + H+ + Adenosine <-> Adenine + Ribose 1-phosphate | cytosol | 2.4.2.1 | - | -
AMP:pyrophosphate phosphoribosyltransferase | PRPP + Adenine -> PPi + AMP | cytosol | 2.4.2.7, 2.4.2.8 | - | -
Deoxyadenosine:orthophosphate ribosyltransferase | Phosphate + H+ + Deoxyadenosine <-> Adenine + deoxyribose-1-phosphate | cytosol | 2.4.2.1, 2.4.2.4 | - | -
Deoxyguanosine:orthophosphate ribosyltransferase | Phosphate + H+ + Deoxyguanosine <-> Guanine + deoxyribose-1-phosphate | cytosol | 2.4.2.1, 2.4.2.4 | - | -
GMP:pyrophosphate phosphoribosyltransferase | PRPP + Guanine -> PPi + GMP | cytosol | 2.4.2.7, 2.4.2.8, 2.4.2.22 | - | -
ATP:(d)GMP phosphotransferase | ATP + GMP <-> ADP + GDP | cytosol | 2.7.4.8 | - | -
Guanosine 5'-monophosphate phosphohydrolase | H2O + GMP -> Phosphate + H+ + Guanosine | cytosol | 3.1.3.5, 3.1.3.5 | - | -
guanosine:orthophosphate ribosyltransferase | Phosphate + H+ + Guanosine <-> Guanine + Ribose 1-phosphate | cytosol | 2.4.2.1, 2.4.2.15 | - | -
inosine:orthophosphate ribosyltransferase | Phosphate + H+ + Inosine <-> HYXN + Ribose 1-phosphate | cytosol | 2.4.2.1, 2.4.2.15 | - | -
IMP:pyrophosphate phosphoribosyltransferase | PRPP + HYXN -> PPi + IMP | cytosol | 2.4.2.8 | - | -
Inosine 5'-monophosphate phosphohydrolase | H2O + IMP -> Phosphate + H+ + Inosine | cytosol | 3.1.3.5, 3.1.3.5 | - | -
IMP 1,2-hydrolase (decyclizing) | H2O + IMP <-> FAICAR | cytosol | 3.5.4.10 | - | -
IMP:NAD+ oxidoreductase | H2O + NAD + IMP <-> NADH + H+ + XMP | cytosol | 1.1.1.205 | - | -
Xanthosine-5'-phosphate:ammonia ligase (AMP-forming) | ATP + NH3 + XMP <-> PPi + AMP + H+ + GMP | cytosol | 6.3.4.1, 6.3.5.2 | - | -
Xanthosine-5'-phosphate:L-glutamine amido-ligase (AMP-forming) | H2O + ATP + L-Glutamine + XMP -> PPi + AMP + L-Glutamate + H+ + GMP | cytosol | 6.3.5.2 | - | -
Xanthosine 5'-phosphate phosphohydrolase | H2O + XMP -> Phosphate + H+ + Xanthosine | cytosol | 3.1.3.5, 3.1.3.5 | - | -
Xanthosine:orthophosphate ribosyltransferase | Phosphate + H+ + Xanthosine <-> XAN + Ribose 1-phosphate | cytosol | 2.4.2.1 | - | -
XMP:pyrophosphate phosphoribosyltransferase | PRPP + XAN -> PPi + XMP | cytosol | 2.4.2.22, 2.4.2.8 | - | -
IMP:L-aspartate ligase (GDP-forming) | GTP + L-Aspartate + IMP <-> Phosphate + GDP + 2 H+ + Adenylosuccinate | cytosol | 6.3.4.4 | - | -
N6-(1,2-Dicarboxyethyl)AMP AMP-lyase | Adenylosuccinate <-> AMP + Fumarate | cytosol | 4.3.2.2 | - | -
1-(5'-Phosphoribosyl)-5-amino-4-(N-succinocarboxamide)-imidazole | SAICAR <-> Fumarate + AICAR | cytosol | 4.3.2.2 | - | -
10-Formyltetrahydrofolate:5'-phosphoribosyl-5-amino-4- | 10-Formyltetrahydrofolate + AICAR -> Tetrahydrofolate + FAICAR | cytosol | 2.1.2.3 | - | -
Deoxyinosine:orthophosphate ribosyltransferase | Phosphate + H+ + Deoxyinosine <-> HYXN + deoxyribose-1-phosphate | cytosol | 2.4.2.1, 2.4.2.4 | - | -
Guanosine 5'-triphosphate pyrophosphohydrolase | H2O + GTP -> PPi + GMP | cytosol | 3.6.1.8, 3.6.1.19 | - | -
ATP:GTP 3'-pyrophosphotransferase | ATP + GTP -> AMP + Guanosine 5'-triphosphate,3'-diphosphate | cytosol | 2.7.6.5 | - | -
GTP:pyruvate O2-phosphotransferase | GDP + Phosphoenolpyruvate -> Pyruvate + GTP | cytosol | 2.7.1.40 | - | -
GTP pyrophosphate-lyase (cyclizing) | GTP -> PPi + cGMP | cytosol | 4.6.1.1, 4.6.1.2 | - | -
ATP:sulfate adenylyltransferase | ATP + Sulfate + H+ -> PPi + APS | cytosol | 2.7.7.4 | - | -
ATP:adenylylsulfate 3'-phosphotransferase | ATP + APS -> ADP + 3-phosphoadenylylsulfate | cytosol | 2.7.1.25 | - | -
Inosine 5'-triphosphate pyrophosphohydrolase | H2O + ITP -> PPi + IMP | cytosol | 3.6.1.8, 3.6.1.19 | - | -
ADPribose ribophosphohydrolase | H2O + ADPribose -> AMP + ribose-5-phosphate | cytosol | 3.6.1.13 | - | -
5-Phosphoribosylamine:pyrophosphate phosphoribosyltransferase | H2O + L-Glutamine + PRPP -> PPi + L-Glutamate + 5-Phosphoribosylamine | cytosol | 2.4.2.14 | - | -
5-Phospho-D-ribosylamine:glycine ligase (ADP-forming) | ATP + Glycine + 5-Phosphoribosylamine -> ADP + Phosphate + H+ + GAR | cytosol | 6.3.4.13 | - | -
XTP pyrophosphohydrolase | H2O + XTP -> PPi + XMP | cytosol | 3.6.1.19 | - | -
2'-Deoxyinosine-5'-triphosphate pyrophosphohydrolase | H2O + dITP -> PPi + dIMP | cytosol | 3.6.1.19 | - | -
2',3'-Cyclic AMP 3'-nucleotidohydrolase | H2O + 2',3'-Cyclic AMP -> 3'-AMP | cytosol | 3.1.4.16 | - | -
3'-Adenosine monophosphate phosphohydrolase | H2O + 3'-AMP -> Phosphate + H+ + Adenosine | cytosol | 3.1.3.6 | - | -
5'-Phosphoribosylformylglycinamide:L-glutamine amido-ligase | H2O + ATP + L-Glutamine + N-Formyl-GAR -> ADP + Phosphate + L-Glutamate + H+ + 5'-Phosphoribosylformylglycinamidine | cytosol | 6.3.5.3 | - | -
2-(Formamido)-N1-(5-phosphoribosyl)acetamidine cyclo-ligase | ATP + 5'-Phosphoribosylformylglycinamidine <-> ADP + Phosphate + H+ + AIR | cytosol | 6.3.3.1 | - | -
5-amino-1-(5-phospho-D-ribosyl)imidazole:carbon-dioxide ligase | ATP + H2CO3 + AIR -> ADP + Phosphate + 2 H+ + 5-phosphoribosyl-5-carboxyaminoimidazole | cytosol | 6.3.4.18 | - | -
1-(5-Phosphoribosyl)-5-amino-4-carboxyimidazole:L-aspartate ligase | ATP + L-Aspartate + 5'-Phosphoribosyl-4-carboxy-5-aminoimidazole -> ADP + Phosphate + 2 H+ + SAICAR | cytosol | 6.3.2.6 | - | -
2',3'-Cyclic GMP 3'-nucleotidohydrolase | H2O + 2',3'-Cyclic GMP -> Gp | cytosol | 3.1.4.16 | - | -
Guanosine 3'-phosphate phosphohydrolase | H2O + Gp -> Phosphate + H+ + Guanosine | cytosol | 3.1.3.6 | - | -
5-carboxyamino-1-(5-phospho-D-ribosyl)imidazole carboxymutase | 5'-Phosphoribosyl-4-carboxy-5-aminoimidazole -> H+ + 5-phosphoribosyl-5-carboxyaminoimidazole | cytosol | 5.4.99.18 | - | -
Ribonucleotide reductase: GDP | GDP + trdrd -> H2O + dGDP + trdox | cytosol | 1.17.4.1 | - | -
dATP:pyruvate O2-phosphotransferase | Phosphoenolpyruvate + dGDP -> Pyruvate + dGTP | cytosol | 2.7.1.40 | - | -
2'-Deoxyguanosine 5'-triphosphate pyrophosphohydrolase | H2O + dGTP -> PPi + dGMP | cytosol | 3.6.1.19 | - | -
2'-Deoxyguanosine 5'-monophosphate phosphohydrolase | H2O + dGMP -> Phosphate + H+ + Deoxyguanosine | cytosol | 3.1.3.5, 3.1.3.5 | - | -
dGTP triphosphohydrolase | H+ + Deoxyguanosine + Triphosphate -> H2O + dGTP | cytosol | 3.1.5.1 | - | -
ATP:(d)GMP phosphotransferase | ATP + dGMP <-> ADP + dGDP | cytosol | 2.7.4.12, 2.7.4.8 | - | -
Ribonucleotide reductase: GTP | GTP + trdrd -> H2O + dGTP + trdox | cytosol | 1.17.4.2 | - | -